Glycolysis in Nostoc edaphicum CCNP1411

Class: Carbohydrate degradation. Proteins placed by automatic annotation (unreviewed entries).

Sub-pathway: D-glyceraldehyde 3-phosphate and glycerone phosphate from D-glucose
Step 2 of 4: glucose-6-phosphate isomerase (EC 5.3.1.9). Genes: pgi (HUN01_14590, A0A7D7QMJ7)
  alpha-D-glucose 6-phosphate = beta-D-fructose 6-phosphate [RHEA:11816]
Step 3 of 4: 6-phosphofructokinase (EC 2.7.1.11). Genes: pfkA (HUN01_22430, A0A7D7LH06)
  beta-D-fructose 6-phosphate + ATP = beta-D-fructose 1,6-bisphosphate + ADP + H(+) [RHEA:16109]
Step 4 of 4: fructose-bisphosphate aldolase (EC 4.1.2.13). Genes: fba (HUN01_16195, A0A7D7QMV1)
  beta-D-fructose 1,6-bisphosphate = D-glyceraldehyde 3-phosphate + dihydroxyacetone phosphate [RHEA:14729]

Sub-pathway: D-glyceraldehyde 3-phosphate from glycerone phosphate
Step 1 of 1: triose-phosphate isomerase (EC 5.3.1.1). Genes: tpiA (HUN01_26105, A0A7D7QQ04)
  D-glyceraldehyde 3-phosphate = dihydroxyacetone phosphate [RHEA:18585]

Sub-pathway: pyruvate from D-glyceraldehyde 3-phosphate
Step 2 of 5: phosphoglycerate kinase (EC 2.7.2.3). Genes: pgk (HUN01_27045, A0A7D7QVZ6)
  (2R)-3-phosphoglycerate + ATP = (2R)-3-phospho-glyceroyl phosphate + ADP [RHEA:14801]
Step 3 of 5: phosphoglycerate mutase (2,3-diphosphoglycerate-dependent) (EC 5.4.2.11); phosphoglycerate mutase (2,3-diphosphoglycerate-independent) (EC 5.4.2.12). Genes: gpmI (HUN01_26595, A0A7D7LEH1)
  (2R)-2-phosphoglycerate = (2R)-3-phosphoglycerate [RHEA:15901]
Step 4 of 5: phosphopyruvate hydratase (EC 4.2.1.11). Genes: eno (HUN01_20645, A0A7D7QAG5)
  (2R)-2-phosphoglycerate = phosphoenolpyruvate + H2O [RHEA:10164]
Step 5 of 5: pyruvate kinase (EC 2.7.1.40). Genes: pyk (HUN01_05535, A0A7D7QQD9), pyk (HUN01_12550, A0A7D7QS92)
  pyruvate + ATP = phosphoenolpyruvate + ADP + H(+) [RHEA:18157]
